Biosynthesis of siderophore group nonribosomal peptides - Corynebacterium afermentans subsp. lipophilum
KEGG pathway cafe01053
Organism: Corynebacterium afermentans subsp. lipophilum (Prokaryotes > Bacteria > Actinomycetota > Corynebacterium)
Derived from the reference map by orthology, which does not show that the pathway is active here.
Class: Metabolism > Metabolism of terpenoids and polyketides

Reactions
  Chorismate <=> Isochorismate (R01717, EC 5.4.4.2). Catalysed by isochorismate synthase: dhbC (CAFEL_04905).
  2,3-Dihydroxybenzoate => Enterochelin. 6 ATP + 3 2,3-Dihydroxybenzoate + 3 L-Serine <=> Enterochelin + 6 AMP + 6 Diphosphate (R07644, EC 6.3.2.14). Catalysed by enterobactin synthetase component D / holo-[acyl-carrier protein] synthase: npt (CAFEL_06815).
